One subsystem of EMBL GEMs Lactobacillus farraginis DSM 18382 JCM 14108, a genome-scale metabolic model of Lactobacillus farraginis DSM 18382 JCM 14108: 9 reactions and 8 genes.
The model file names no subsystems; reactions are grouped by the subsystem or pathway that their identifiers have in BiGG, VMH, KEGG or MetaCyc, so a group may be only a fragment of its pathway.

- Cys-Gly + H2O → L-Cysteine + Glycine in the cytosol. Alanyl aminopeptidase (cys-gly) (EC 3.4.13.18), encoded by WP_035179487.1.
- L-Cysteine + H2O → Hydrogen sulfide + Ammonium + Pyruvate in the cytosol. Cysteine Desulfhydrase (EC 4.4.1.8), encoded by WP_035179975.1 or WP_035181246.1.
- O-Acetyl-L-serine + Hydrogen sulfide → Acetate + L-Cysteine + H+ in the cytosol. Cysteine synthase (EC 2.5.1.65), no gene assigned.
- ATP + GTP + H2O + Sulfate → Adenosine 5'-phosphosulfate + GDP + Phosphate + Diphosphate in the cytosol. Sulfate adenyltransferase (EC 2.7.7.4), encoded by WP_035178201.1.
- Adenosine 5'-phosphosulfate + ATP → ADP + H+ + 3'-Phosphoadenylyl sulfate in the cytosol. Adenylyl-sulfate kinase (EC 2.7.1.25), encoded by WP_035181294.1.
- 3'-Phosphoadenylyl sulfate + Reduced thioredoxin → 2 H+ + Adenosine 3',5'-bisphosphate + Sulfite + Oxidized thioredoxin in the cytosol. Phosphoadenylyl-sulfate reductase (thioredoxin) (EC 1.8.4.8), encoded by WP_035177241.1.
- H2O + Adenosine 3',5'-bisphosphate → AMP + Phosphate in the cytosol. 3',5'-bisphosphate nucleotidase (EC 3.1.3.7), no gene assigned.
- Acetyl-CoA + L-Serine ⇌ O-Acetyl-L-serine + CoA in the cytosol. Serine O-acetyltransferase (EC 2.3.1.30), encoded by WP_035179979.1.
- O-Acetyl-L-serine + Thiosulfate → Acetate + S-Sulfo-L-cysteine in the cytosol. O-acetyl-L-serine sulfhydrylase (EC 2.5.1.47), encoded by WP_035178610.1.

Genes: WP_035181294.1, WP_035179487.1, WP_035179975.1, WP_035181246.1, WP_035177241.1, WP_035178201.1, WP_035179979.1, WP_035178610.1

Subsystem: Cysteine Metabolism